Organism: Actinomyces johnsonii F0542. Proteins placed by automatic annotation (unreviewed entries).

Member: coproporphyrin ferrochelatase (EC 4.99.1.9). Genes: cpfC (HMPREF1979_02925, U1QIQ4), HMPREF1979_02592 (U1RVI9)
  Fe-coproporphyrin III + 2 H(+) = coproporphyrin III + Fe(2+) [RHEA:49572]

Pathway: protoheme biosynthesis (porphyrin-containing compound metabolism) in Actinomyces johnsonii F0542.
